L-isoleucine biosynthesis in Streptomyces paludis

Class: Amino-acid biosynthesis. Proteins placed by automatic annotation (unreviewed entries).

Sub-pathway: 2-oxobutanoate from pyruvate
Step 1 of 3: (R)-citramalate synthase (EC 2.3.3.21). Genes: DVK44_25615 (A0A345HUW8)
  pyruvate + acetyl-CoA + H2O = (3R)-citramalate + CoA + H(+) [RHEA:19045]

Sub-pathway: L-isoleucine from 2-oxobutanoate
Step 1 of 4: acetolactate synthase (EC 2.2.1.6). Genes: DVK44_25550 (A0A345HUV6), DVK44_25555 (A0A345HUV7)
  2 pyruvate + H(+) = (2S)-2-acetolactate + CO2 [RHEA:25249]
Step 2 of 4: ketol-acid reductoisomerase (NADP(+)) (EC 1.1.1.86); ketol-acid reductoisomerase [NAD(P)(+)] (EC 1.1.1.383). Genes: ilvC (DVK44_25560, A0A345HUV8)
  (2R)-2,3-dihydroxy-3-methylbutanoate + NADP(+) = (2S)-2-acetolactate + NADPH + H(+) [RHEA:22068]
  (2R,3R)-2,3-dihydroxy-3-methylpentanoate + NADP(+) = (S)-2-ethyl-2-hydroxy-3-oxobutanoate + NADPH + H(+) [RHEA:13493]
Step 3 of 4: dihydroxy-acid dehydratase (EC 4.2.1.9). Genes: ilvD (DVK44_13090, A0A345HP69)
  (2R,3R)-2,3-dihydroxy-3-methylpentanoate = (S)-3-methyl-2-oxopentanoate + H2O [RHEA:27694]
  (2R)-2,3-dihydroxy-3-methylbutanoate = 3-methyl-2-oxobutanoate + H2O [RHEA:24809]
Step 4 of 4: branched-chain-amino-acid transaminase (EC 2.6.1.42). Genes: DVK44_25610 (A0A345HUW7)
  L-isoleucine + 2-oxoglutarate = (S)-3-methyl-2-oxopentanoate + L-glutamate [RHEA:24801]
  L-valine + 2-oxoglutarate = 3-methyl-2-oxobutanoate + L-glutamate [RHEA:24813]
  L-leucine + 2-oxoglutarate = 4-methyl-2-oxopentanoate + L-glutamate [RHEA:18321]

Not placed at a step:
Other members. Genes: DVK44_22555 (A0A345HTF0)
